Vesicle trafficking > post-Golgi trafficking > target membrane fusion
Acer truncatum, MapMan bin assignment (PLAZA 5.0)

Identifier: 22.3.5
Parent bin: Vesicle trafficking > post-Golgi trafficking
Child terms with annotated genes: Vesicle trafficking > post-Golgi trafficking > target membrane fusion > membrane fusion complexes (57); Vesicle trafficking > post-Golgi trafficking > target membrane fusion > regulation (8)

Vesicle trafficking > post-Golgi trafficking > target membrane fusion > membrane fusion complexes (57):
Atru.chr1.4098, Atru.chr1.463, Atru.chr10.1997, Atru.chr10.1998, Atru.chr10.2400, Atru.chr10.608, Atru.chr11.1672, Atru.chr11.1676, Atru.chr11.1721, Atru.chr11.1823, Atru.chr12.1045, Atru.chr12.1207, Atru.chr12.2223, Atru.chr12.285, Atru.chr12.324, Atru.chr12.6_Atru.chr12.7, Atru.chr13.1061, Atru.chr13.2583, Atru.chr2.1255, Atru.chr2.1257, Atru.chr2.131, Atru.chr2.1481, Atru.chr2.3484, Atru.chr2.3538, Atru.chr2.3557,
Atru.chr3.3181, Atru.chr3.3184, Atru.chr3.3669, Atru.chr3.606, Atru.chr4.1756, Atru.chr4.1757, Atru.chr4.2140, Atru.chr4.2813, Atru.chr4.3142, Atru.chr5.1073, Atru.chr5.1499, Atru.chr5.1638, Atru.chr5.2016, Atru.chr5.270, Atru.chr5.3036, Atru.chr5.527, Atru.chr6.1631, Atru.chr6.2721, Atru.chr6.3060, Atru.chr6.3061, Atru.chr6.3162, Atru.chr7.1293, Atru.chr7.157, Atru.chr7.1953, Atru.chr7.2320,
Atru.chr7.2454, Atru.chr8.1331, Atru.chr8.1884, Atru.chr8.324, Atru.chr9.1151, Atru.chr9.337, Atru.chr9.372

Vesicle trafficking > post-Golgi trafficking > target membrane fusion > regulation (8):
Atru.chr11.2205, Atru.chr12.126, Atru.chr12.2148, Atru.chr12.51, Atru.chr13.1721, Atru.chr3.133, Atru.chr8.2259, Atru.ctg1436.28
